A KEGG organism pathway
Organism: Fictibacillus enclensis (Prokaryotes > Bacteria > Bacilli > Fictibacillus)
Projected from a reference pathway through KEGG orthologs, so not all of it need apply to this organism.
Only part of this genome's gene assignments is listed here.

[Genes]
  cwlD (QNH15_00895): N-acetylmuramoyl-L-alanine amidase CwlD [K01448; EC 3.5.1.28]

The pathway described above: Cationic antimicrobial peptide (CAMP) resistance - Fictibacillus enclensis
KEGG pathway fec01503
Class: Human Diseases > Drug resistance: antimicrobial
